One subsystem of fwgem Scytosiphon promiscuus MALE, a genome-scale metabolic model of Scytosiphon promiscuus: 4 reactions and 12 genes.

1. RXN-16629
   an oleoyl-[acp] + a malonyl-[acp] + H+ → an (11Z)-3-oxo-icos-11-enoyl-[acp] + a soluble [acyl-carrier protein] + CO2  (cytosol)
   Genes: (S_promiscuus_M_contig13_2202_1) or (S_promiscuus_M_contig1_688_1) or (S_promiscuus_M_contig5_14941_1)

2. RXN-16630
   an (11Z)-3-oxo-icos-11-enoyl-[acp] + NADPH + H+ → a (3R,11Z)-3-hydroxy-icos-11-enoyl-[acp] + NADP+  (cytosol)
   Genes: (S_promiscuus_M_contig35_10869_1) or (S_promiscuus_M_contig35_10985_1) or (S_promiscuus_M_contig2_5142_1) or (S_promiscuus_M_contig2_4855_1) or (S_promiscuus_M_contig3_8888_1)

3. RXN-16631
   a (3R,11Z)-3-hydroxy-icos-11-enoyl-[acp] → a (2E,11Z)-icosa-2,11-dienoyl-[acp] + H2O  (cytosol)
   Genes: S_promiscuus_M_contig3_9452_1

4. enoyl-[acyl-carrier-protein] reductase
   a (2E,11Z)-icosa-2,11-dienoyl-[acp] + NADH + H+ → a gondoyl-[acp] + NAD+  (cytosol)
   Genes: (S_promiscuus_M_contig26_7769_1) or (S_promiscuus_M_contig1_724_1) or (S_promiscuus_M_contig49_14238_1)

Subsystem: gondoate biosynthesis (anaerobic)